Hydrogen sulfide biosynthesis in Cucumis sativus

Class: Sulfur metabolism. Proteins placed by automatic annotation (unreviewed entries).

Sub-pathway: sulfite from sulfate
Step 2 of 3: adenylyl-sulfate kinase (EC 2.7.1.25). Genes: Csa_6G495640 (A0A0A0KFY6), Csa_4G000720 (A0A0A0KY24), Csa_3G843750 (A0A0A0LI76)
  adenosine 5'-phosphosulfate + ATP = 3'-phosphoadenylyl sulfate + ADP + H(+) [RHEA:24152]
